Vitamin B12 metabolism in Coprococcus comes ATCC 27758
Subsystem of AGORA2 Coprococcus comes ATCC 27758, a genome-scale metabolic model of Coprococcus comes ATCC 27758, version 2.01. It holds 23 reactions and 18 genes.

1. adenosylcobyric acid synthase (glutamine-hydrolysing) (ADCYRS), EC 6.3.5.10
   Adenosyl cobyrinate diamide + 4 ATP + 4 L-glutamine + 4 H2O → adenosyl-cobyric acid + 4 ADP + 4 L-glutamate + 4 H+ + 4 phosphate  (cytosol)
   Genes: 470146.3.1466.peg or 470146.3.1467.peg

2. adenosylcobinamide-phosphate synthase (ADCPS1), EC 6.3.1.10
   adenosyl-cobyric acid + 1-Aminopropan-2-ol + ATP → Adenosyl cobinamide + ADP + H+ + phosphate  (cytosol)
   Genes: 470146.3.1465_35.peg

3. Adenosyl cobinamide kinase (ADOCBIK), EC 2.7.1.156
   Adenosyl cobinamide + ATP → Adenosyl cobinamide phosphate + ADP + H+  (cytosol)
   Genes: 470146.3.peg.1465

4. Adenosyl cobinamide phosphate guanyltransferase (ACBIPGT), EC 2.7.1.156
   Adenosyl cobinamide phosphate + GTP + H+ → Adenosine-GDP-cobinamide + Diphosphate  (cytosol)
   Genes: 470146.3.1465_35.peg

5. Adenosylcobalamin 5-phosphate synthase (ADOCBLS), EC 3.1.3.73
   Adenosine-GDP-cobinamide + N1-(alpha-D-ribosyl)-5,6-dimethylbenzimidazole → Adenosylcobalamin + GMP + H+  (cytosol)
   Genes: 470146.3.1471_37.peg

6. cob(I)alamin adenosyltransferase (CBLAT), EC 2.5.1.17
   ATP + Cob(I)alamin + H+ ⇌ Adenosylcobalamin + triphosphate(5-)  (cytosol)
   Genes: 470146.3.peg.1478

7. Cobinamide adenyltransferase (CBIAT), EC 2.5.1.17
   ATP + Cobinamide + H+ ⇌ Adenosyl cobinamide + triphosphate(5-)  (cytosol)
   Genes: 470146.3.peg.1478

8. Adenosyl cobinamide kinase (GTP) (ADOCBIK2), EC 2.7.1.156
   Adenosyl cobinamide + GTP → Adenosyl cobinamide phosphate + GDP + H+  (cytosol)
   Genes: 470146.3.peg.1465

9. adenosylcobinamide-phosphate synthase (ADCPS2), EC 6.3.1.10
   adenosyl-cobyric acid + D-1-Aminopropan-2-ol O-phosphate + ATP → Adenosyl cobinamide phosphate + ADP + H+ + phosphate  (cytosol)
   Genes: 470146.3.1469.peg

10. precorrin-3B C17-methyltransferase (CPC3MT), EC 2.1.1.131
   S-Adenosyl-L-methionine + cobalt-precorrin 3 → S-Adenosyl-L-homocysteine + cobalt-precorrin 4  (cytosol)
   Genes: 470146.3.1474_9.peg or 470146.3.1491_9.peg

11. precorrin-4 C11-methyltransferase (CPC4MT), EC 2.1.1.133
   S-Adenosyl-L-methionine + cobalt-precorrin 4 → S-Adenosyl-L-homocysteine + cobalt-precorrin 5 + H+  (cytosol)
   Genes: 470146.3.1475.peg

12. precorrin-5 C1-methyltransferase (CPC5MT), EC 2.1.1.-
   S-Adenosyl-L-methionine + cobalt-precorrin 5 + H2O → Acetaldehyde + S-Adenosyl-L-homocysteine + cobalt-precorrin 6 + H+  (cytosol)
   Genes: 470146.3.peg.1477

13. Precorrin-5 C1-methyltransferase, step 2 (CPC5MT2)
   S-Adenosyl-L-methionine + Cobalt-precorrin-5b → S-Adenosyl-L-homocysteine + cobalt-precorrin 6  (cytosol)
   Genes: 470146.3.1477_13.peg

14. precorrin-6Y C5,15-methyltransferase (decarboxylating) (CPC6MT), EC 2.1.1.132
   2 S-Adenosyl-L-methionine + cobalt-dihydro-precorrin 6 → 2 S-Adenosyl-L-homocysteine + CO2 + cobalt-precorrin 8 + H+  (cytosol)
   Genes: 470146.3.1473_21_17_27.peg

15. Cob(II)yrinate a,c-diamide synthase (glutamine-hydrolysing) (CYRDAS), EC 6.3.1.-
   2 ATP + Cobyrinate + 2 L-glutamine + H2O → 2 ADP + Cob(II)yrinate a,c diamide + 2 L-glutamate + H+ + Diphosphate  (cytosol)
   Genes: 470146.3.1473_21_17_27.peg

16. cob(II)yrinic acid a,c-diamide reductase (CYRDAR), EC 1.16.8.1
   2 Cob(II)yrinate a,c diamide + NADH → 2 Cob(I)yrinate a,c diamide + H+ + NAD+  (cytosol)
   Genes: 470146.3.peg.1473

17. precorrin-3B C17-methyltransferase (PC17M), EC 2.1.1.131
   S-Adenosyl-L-methionine + Precorrin 3B → S-Adenosyl-L-homocysteine + 3 H+ + Precorrin 4  (cytosol)
   Genes: 470146.3.1474_9.peg or 470146.3.1491_9.peg

18. precorrin-2 C20-methyltransferase (PC20M), EC 2.1.1.130
   S-Adenosyl-L-methionine + dihydrosirohydrochlorin → S-Adenosyl-L-homocysteine + H+ + Precorrin 3 A  (cytosol)
   Genes: 470146.3.1476.peg

19. precorrin-6Y C5,15-methyltransferase (decarboxylating) (PC6YM), EC 2.1.1.132
   2 S-Adenosyl-L-methionine + Precorrin 6B → 2 S-Adenosyl-L-homocysteine + CO2 + 2 H+ + Precorrin 8  (cytosol)
   Genes: 470146.3.1473_21_17_27.peg

20. Hydrogenobyrinate  <=> Hydrogenobyrinate a,c diamide (R05224), EC 6.3.5.9, 6.3.5.11
   2 ATP + 2 L-glutamine + H2O + Hydrogenobyrinate → 2 ADP + 2 L-glutamate + H+ + Hydrogenobyrinate a,c diamide + Diphosphate  (cytosol)
   Genes: 470146.3.1473_21_17_27.peg

21. sirohydrochlorin cobaltochelatase (SHCHCC), EC 4.99.1.3
   Co2+ + dihydrosirohydrochlorin → cobalt-precorrin 2 + 3 H+  (cytosol)
   Genes: 470146.3.peg.142

22. sirohydrochlorin cobaltochelatase, irreversible (SHCHCC2), EC 4.99.1.3
   Co2+ + sirohydrochlorin → cobalt-precorrin 2 + H+  (cytosol)
   Genes: 470146.3.142_3.peg

23. threonine-phosphate decarboxylase (THRPD), EC 4.1.1.81
   H+ + L-Threonine O-3-phosphate → D-1-Aminopropan-2-ol O-phosphate + CO2  (cytosol)
   Genes: 470146.3.1468.peg